Organism: Davidia involucrata
Source: MapMan bin assignment (PLAZA 5.0)

Genes assigned to this bin (1):
- Dinv37011

MapMan bin: Cytoskeleton organisation > nuclear dynamics > nuclear envelope to cytoskeleton bridging > actin cytoskeleton connecting factor (SINE)
Identifier: 20.4.1.1
Parent bin: Cytoskeleton organisation > nuclear dynamics > nuclear envelope to cytoskeleton bridging
